Starch and sucrose metabolism in Aliivibrio sp.
Subsystem of Aliivibrio_sp__A11_bc57__testmultiplegenomes_RAST_fbamodel_SEED_model (TheMEMOLab/SalmonMicrobialGenomeAtlas_SMGA), a genome-scale metabolic model of Aliivibrio sp.. It holds 7 reactions and 5 genes.
The model file names no subsystems; reactions are grouped by the subsystem or pathway that their identifiers have in BiGG, VMH, KEGG or MetaCyc, so a group may be only a fragment of its pathway.

1. ATP alpha D glucose 1 phosphate adenylyltransferase (rxn00695_c0), EC 2.7.7.27
   ATP + Glucose-1-phosphate => PPi + ADPglucose  (cytosol_0)
   Genes: Aliivibrio_sp._A11_bc57__testmultiplegenomes.RAST.CDS.3963

2. Maltose phosphate 1 beta D glucosyltransferase (rxn01132_c0), EC 2.4.1.8
   Phosphate + Maltose <=> D-Glucose + beta-D-Glucose 1-phosphate  (cytosol_0)
   Genes: Aliivibrio_sp._A11_bc57__testmultiplegenomes.RAST.CDS.3967

3. Amylomaltase (maltotetraose) (rxn08127_c0), EC 2.4.1.25, 2.4.1.8, 3.2.1.20
   Maltose + Maltotetraose <=> D-Glucose + Maltopentaose  (cytosol_0)
   Genes: Aliivibrio_sp._A11_bc57__testmultiplegenomes.RAST.CDS.3966

4. Amylomaltase (maltopentaose) (rxn08128_c0), EC 2.4.1.25, 2.4.1.8, 3.2.1.20
   Maltose + Maltopentaose <=> D-Glucose + Maltohexaose  (cytosol_0)
   Genes: Aliivibrio_sp._A11_bc57__testmultiplegenomes.RAST.CDS.3966

5. alpha,alpha-Trehalose-6-phosphate phosphoglucohydrolase (rxn00606_c0), EC 3.2.1.122, 3.2.1.93
   H2O + Trehalose 6-phosphate <=> D-Glucose + D-glucose-6-phosphate  (cytosol_0)
   Genes: Aliivibrio_sp._A11_bc57__testmultiplegenomes.RAST.CDS.3617

6. Amylomaltase (maltotriose) (rxn08126_c0), EC 2.4.1.25, 2.4.1.8, 3.2.1.20
   Maltose + Amylotriose <=> D-Glucose + Maltotetraose  (cytosol_0)
   Genes: Aliivibrio_sp._A11_bc57__testmultiplegenomes.RAST.CDS.3966

7. cellobiose glucohydrolase (rxn00222_c0), EC 3.2.1.21, 3.2.1.74
   H2O + CELB => 2 D-Glucose  (cytosol_0)
   Genes: Aliivibrio_sp._A11_bc57__testmultiplegenomes.RAST.CDS.1115

Genes: Aliivibrio_sp._A11_bc57__testmultiplegenomes.RAST.CDS.3966, Aliivibrio_sp._A11_bc57__testmultiplegenomes.RAST.CDS.3963, Aliivibrio_sp._A11_bc57__testmultiplegenomes.RAST.CDS.3967, Aliivibrio_sp._A11_bc57__testmultiplegenomes.RAST.CDS.3617, Aliivibrio_sp._A11_bc57__testmultiplegenomes.RAST.CDS.1115